Organism: Colobus angolensis palliatus. Proteins placed by automatic annotation (unreviewed entries).

Sub-pathway: 5,6,7,8-tetrahydrofolate from 7,8-dihydrofolate
Step 1 of 1: dihydrofolate reductase (EC 1.5.1.3). Genes: ENSCANG00000014420.1 (A0A2K5HIB7), ENSCANG00000040739.1 (A0A2K5JZ69), ENSCANG00000042785.1 (A0A2K5KAS0)
  (6S)-5,6,7,8-tetrahydrofolate + NADP(+) = 7,8-dihydrofolate + NADPH + H(+) [RHEA:15009]

Pathway: tetrahydrofolate biosynthesis (cofactor biosynthesis) in Colobus angolensis palliatus.
